UDP-alpha-D-glucuronate biosynthesis in Chlorobaculum limnaeum

Class: Nucleotide-sugar biosynthesis. Proteins placed by automatic annotation (unreviewed entries).

Sub-pathway: UDP-alpha-D-glucuronate from UDP-alpha-D-glucose
Step 1 of 1: UDP-glucose 6-dehydrogenase (EC 1.1.1.22). Genes: BIU88_05195 (A0A1D8D0F5)
  UDP-alpha-D-glucose + 2 NAD(+) + H2O = UDP-alpha-D-glucuronate + 2 NADH + 3 H(+) [RHEA:23596]
